Organism: Oharaeibacter diazotrophicus. Proteins placed by automatic annotation (unreviewed entries).

Member: aldose 1-epimerase (EC 5.1.3.3). Genes: EDD54_2864 (A0A4V3CVY7)
  alpha-D-glucose = beta-D-glucose [RHEA:10264]

Pathway: hexose metabolism (carbohydrate metabolism) in Oharaeibacter diazotrophicus.
